Lipoate biosynthesis in Reinekea forsetii Hel1 31 D35

Genome GCF_002795845.1 (Gammaproteobacteria); 2 of 3 orthologous groups present.

- LipA, Lipoate synthase (COG0320; EC 2.8.1.8): REIFOR_RS02740 (WP_100256102.1, 331 aa)
  [[Fe-S] cluster scaffold protein carrying a second [4Fe-4S](2+) cluster] + N(6)-octanoyl-L-lysyl-[protein] + 2 oxidized [2Fe-2S]-[ferredoxin] + 2 S-adenosyl-L-methionine + 4 H(+) = [[Fe-S] cluster scaffold protein] + N(6)-[(R)-dihydrolipoyl]-L-lysyl-[protein] + 4 Fe(3+) + 2 hydrogen sulfide + 2 5'-deoxyadenosine + 2 L-methionine + 2 reduced [2Fe-2S]-[ferredoxin]
- LipB, Lipoate-protein ligase B (COG0321; EC 2.3.1.181): REIFOR_RS13105 (WP_100257990.1, 214 aa)
  octanoyl-[ACP] + L-lysyl-[protein] = N(6)-octanoyl-L-lysyl-[protein] + holo-[ACP] + H(+)
Not found in this genome: LplA (COG0095)
